EMBL GEMs Rhizobium lusitanum P1 7: Arginine and proline metabolism
Organism: Rhizobium lusitanum P1 7
38 reactions and 47 genes.
The model file names no subsystems; reactions are grouped by the subsystem or pathway that their identifiers have in BiGG, VMH, KEGG or MetaCyc, so a group may be only a fragment of its pathway.

1. Acetylornithine deacetylase (ACODA), EC 3.5.1.16
   N2-Acetyl-L-ornithine + H2O => Acetate + Ornithine  (cytosol)
   Genes: WP_037197648.1 or WP_037199126.1

2. Ornithine carbamoyltransferase (OCBT), EC 2.1.3.3
   Carbamoyl phosphate + Ornithine <=> L-Citrulline + H+ + Phosphate  (cytosol)
   Genes: WP_037203131.1 or WP_047561967.1

3. Argininosuccinate synthase (ARGSS), EC 6.3.4.5
   L-Aspartate + ATP + L-Citrulline => AMP + N(omega)-(L-Arginino)succinate + H+ + Diphosphate  (cytosol)
   Genes: WP_037196933.1

4. Argininosuccinate lyase (ARGSL), EC 4.3.2.1
   N(omega)-(L-Arginino)succinate <=> L-Arginine + Fumarate  (cytosol)
   Genes: WP_037196693.1 or WP_051963490.1

5. L Arginine pyruvate transaminase (ARUH), EC 2.6.1.84
   L-Arginine + Pyruvate <=> L-Alanine + 2-Oxoarginine  (cytosol)
   Genes: WP_047641031.1

6. Oxoarginine decarboxylase (OARGDC), EC 4.1.1.75
   H+ + 2-Oxoarginine => CO2 + 4-Guanidinobutanal  (cytosol)

7. 4 Guanidinobutanoate (GDBTALDH), EC 1.2.1.54
   H2O + NAD+ + 4-Guanidinobutanal => 2 H+ + NADH + 4 Guanidinobutanoate  (cytosol)
   Genes: WP_092573208.1

8. 4-Guanidinobutanoate amidinohydrolase (GUDBUTNAH), EC 3.5.3.7
   H2O + 4 Guanidinobutanoate => 4-Aminobutanoate + Urea  (cytosol)
   Genes: WP_037197008.1

9. 4-aminobutyrate transaminase (ABTA), EC 2.6.1.19
   4-Aminobutanoate + 2-Oxoglutarate => L-Glutamate + Succinic semialdehyde  (cytosol)
   Genes: WP_037191198.1 or WP_037196099.1 or WP_037199305.1 or WP_037203129.1 or WP_051963760.1

10. N-acetylglutamate synthase (ACGS), EC 2.3.1.1
   Acetyl-CoA + L-Glutamate => N-Acetyl-L-glutamate + CoA + H+  (cytosol)
   Genes: WP_092573234.1 or WP_092576621.1

11. Acetylglutamate kinase (ACGK), EC 2.7.2.8
   N-Acetyl-L-glutamate + ATP => N-Acetyl-L-glutamyl 5-phosphate + ADP  (cytosol)
   Genes: WP_037203058.1

12. N-acetyl-g-glutamyl-phosphate reductase (AGPR), EC 1.2.1.38
   N-Acetyl-L-glutamate 5-semialdehyde + NADP+ + Phosphate <=> N-Acetyl-L-glutamyl 5-phosphate + H+ + NADPH  (cytosol)
   Genes: WP_037194159.1

13. Acetylornithine transaminase (ACOTA), EC 2.6.1.11
   N2-Acetyl-L-ornithine + 2-Oxoglutarate <=> N-Acetyl-L-glutamate 5-semialdehyde + L-Glutamate  (cytosol)
   Genes: WP_037203129.1

14. N-acetylornithine deacetylase (NACODA)
   N-Acetyl-L-glutamate 5-semialdehyde + H2O => Acetate + L-Glutamate 5-semialdehyde  (cytosol)
   Genes: WP_037199126.1

15. L-glutamate 5-semialdehyde dehydratase (spontaneous) (G5SADs)
   L-Glutamate 5-semialdehyde => 1-Pyrroline-5-carboxylate + H+ + H2O  (cytosol)
   Genes: none (spontaneous)

16. 1-pyrroline-5-carboxylate dehydrogenase (P5CD), EC 1.5.1.12
   1-Pyrroline-5-carboxylate + 2 H2O + NAD+ => L-Glutamate + H+ + NADH  (cytosol)
   Genes: WP_092573625.1

17. Glutamate 5-kinase (GLU5K), EC 2.7.2.11
   ATP + L-Glutamate => ADP + L-Glutamate 5-phosphate  (cytosol)
   Genes: WP_004128845.1 or WP_092573082.1

18. Glutamate-5-semialdehyde dehydrogenase (G5SD), EC 1.2.1.41
   L-Glutamate 5-phosphate + H+ + NADPH => L-Glutamate 5-semialdehyde + NADP+ + Phosphate  (cytosol)
   Genes: WP_092573248.1

19. Pyrroline-5-carboxylate reductase (P5CR), EC 1.5.1.2
   1-Pyrroline-5-carboxylate + 2 H+ + NADPH => NADP+ + L-Proline  (cytosol)
   Genes: WP_092576268.1

20. Proline dehydrogenase (PROD2), EC 1.5.99.8
   FAD + L-Proline => 1-Pyrroline-5-carboxylate + FADH2 + H+  (cytosol)
   Genes: WP_092573625.1

21. Gamma-hydroxybutyrate dehydrogenase (NADH) (GHBDHx), EC 1.1.1.61
   H+ + NADH + Succinic semialdehyde <=> Gamma-hydroxybutyrate + NAD+  (cytosol)
   Genes: WP_028753493.1

22. Succinate-semialdehyde dehydrogenase (NAD) (SSALx), EC 1.2.1.24
   H2O + NAD+ + Succinic semialdehyde => 2 H+ + NADH + Succinate  (cytosol)
   Genes: WP_015341893.1 or WP_037195301.1 or WP_037197643.1 or WP_037202882.1

23. Succinate-semialdehyde dehydrogenase (NADP) (SSALy), EC 1.2.1.79
   H2O + NADP+ + Succinic semialdehyde => 2 H+ + NADPH + Succinate  (cytosol)
   Genes: WP_015341893.1 or WP_037197643.1 or WP_037202882.1 or WP_047640044.1 or WP_092576551.1

24. Arginine succinyltransferase (AST), EC 2.3.1.109
   L-Arginine + Succinyl-CoA => CoA + H+ + N2-Succinyl-L-arginine  (cytosol)

25. Succinylarginine dihydrolase (SADH), EC 3.5.3.23
   2 H+ + 2 H2O + N2-Succinyl-L-arginine => CO2 + 2 Ammonium + N2-Succinyl-L-ornithine  (cytosol)
   Genes: WP_037203129.1

26. Succinylornithine transaminase (SOTA), EC 2.6.1.81
   2-Oxoglutarate + N2-Succinyl-L-ornithine => L-Glutamate + N2-Succinyl-L-glutamate 5-semialdehyde  (cytosol)
   Genes: WP_037203129.1

27. Succinylglutamic semialdehyde dehydrogenase (SGSAD), EC 1.2.1.71
   H2O + NAD+ + N2-Succinyl-L-glutamate 5-semialdehyde => 2 H+ + NADH + N2-Succinyl-L-glutamate  (cytosol)
   Genes: WP_037200010.1

28. Succinylglutamate desuccinylase (SGDS), EC 3.5.1.96
   H2O + N2-Succinyl-L-glutamate => L-Glutamate + Succinate  (cytosol)

29. Ornithine cyclodeaminase (ORNCD), EC 4.3.1.12
   Ornithine => Ammonium + L-Proline  (cytosol)
   Genes: WP_004128888.1 or WP_037200266.1 or WP_092573585.1

30. Ornithine Decarboxylase (ORNDC), EC 4.1.1.17
   H+ + Ornithine => CO2 + Putrescine  (cytosol)
   Genes: WP_037191806.1 or WP_037196325.1

31. Putrescine Transaminase (PTRCTA), EC 2.6.1.82
   2-Oxoglutarate + Putrescine => 4-Aminobutanal + L-Glutamate  (cytosol)
   Genes: WP_051963760.1

32. Aminobutyraldehyde dehydrogenase (ABUTD), EC 1.2.1.3
   4-Aminobutanal + H2O + NAD+ => 4-Aminobutanoate + 2 H+ + NADH  (cytosol)
   Genes: WP_028753517.1 or WP_037202882.1 or WP_092573485.1

33. Ornithine transaminase (ORNTA), EC 2.6.1.13
   2-Oxoglutarate + Ornithine => L-Glutamate + L-Glutamate 5-semialdehyde  (cytosol)
   Genes: WP_037196099.1 or WP_037203129.1

34. Agmatinase (AGMT), EC 3.5.3.11
   Agmatine + H2O => Putrescine + Urea  (cytosol)
   Genes: WP_092572783.1

35. Aminopeptidase (pro-gly) (AMPTASEPG)
   H2O + L-Prolinylglycine => Glycine + L-Proline  (cytosol)
   Genes: WP_028753501.1 or WP_037200981.1 or WP_092572857.1 or WP_092573000.1

36. Carbamoyl-phosphate synthase (glutamine-hydrolysing) (CBPS), EC 6.3.5.5
   2 ATP + L-Glutamine + H2O + Bicarbonate => 2 ADP + Carbamoyl phosphate + L-Glutamate + 2 H+ + Phosphate  (cytosol)
   Genes: WP_092577281.1 or (WP_092576243.1 and WP_092577281.1)

37. Glutathionylspermidine amidase (GSPMDA), EC 3.5.1.-, 3.5.1.78
   Glutathionylspermidine + H2O => Reduced glutathione + Spermidine  (cytosol)
   Genes: WP_092577277.1

38. Glutathionylspermidine synthetase (GSPMDS), EC 6.3.1.8, 6.3.1.9
   ATP + Reduced glutathione + Spermidine => ADP + Glutathionylspermidine + H+ + Phosphate  (cytosol)
   Genes: WP_092577277.1

Genes: WP_037191198.1, WP_037196099.1, WP_037199305.1, WP_037203129.1, WP_051963760.1, WP_028753517.1, WP_037202882.1, WP_092573485.1, WP_037203058.1, WP_092573234.1, WP_092576621.1, WP_037197648.1, WP_037199126.1, WP_092572783.1, WP_037194159.1, WP_028753501.1, WP_037200981.1, WP_092572857.1, WP_092573000.1, WP_037196693.1, WP_051963490.1, WP_037196933.1, WP_047641031.1, WP_092577281.1, WP_092576243.1, WP_092573248.1, WP_092573208.1, WP_028753493.1, WP_004128845.1, WP_092573082.1, WP_092577277.1, WP_037197008.1, WP_037203131.1, WP_047561967.1, WP_004128888.1, WP_037200266.1, WP_092573585.1, WP_037191806.1, WP_037196325.1, WP_092573625.1, WP_092576268.1, WP_037200010.1, WP_015341893.1, WP_037195301.1, WP_037197643.1, WP_047640044.1, WP_092576551.1